Organism: Moheibacter lacus. Proteins placed by automatic annotation (unreviewed entries).

Sub-pathway: D-glyceraldehyde 3-phosphate and beta-D-fructose 6-phosphate from D-ribose 5-phosphate and D-xylulose 5-phosphate (non-oxidative stage)
Step 2 of 3: transaldolase (EC 2.2.1.2). Genes: fsa (HU137_00715, A0A838ZMJ2)
  D-sedoheptulose 7-phosphate + D-glyceraldehyde 3-phosphate = D-erythrose 4-phosphate + beta-D-fructose 6-phosphate [RHEA:17053]

Pathway: pentose phosphate pathway (carbohydrate degradation) in Moheibacter lacus.
